Peptidyl-diphthamide biosynthesis in Natrarchaeobaculum aegyptiacum

Class: Protein modification. Proteins placed by automatic annotation (unreviewed entries).

Member: diphthine synthase (EC 2.1.1.98). Genes: dphB (B1756_01955, A0A2Z2HNZ6)
  2-[(3S)-amino-3-carboxypropyl]-L-histidyl-[translation elongation factor 2] + 3 S-adenosyl-L-methionine = diphthine-[translation elongation factor 2] + 3 S-adenosyl-L-homocysteine + 3 H(+) [RHEA:36415]
Member: 2-(3-amino-3-carboxypropyl)histidine synthase (EC 2.5.1.108). Genes: B1756_18750 (A0A2Z2HWE0)
  L-histidyl-[translation elongation factor 2] + S-adenosyl-L-methionine = 2-[(3S)-amino-3-carboxypropyl]-L-histidyl-[translation elongation factor 2] + S-methyl-5'-thioadenosine + H(+) [RHEA:36783]
